miR-targeted genes in adipocytes
Mus musculus pathway, WikiPathways WP2001
This pathway was inferred from Homo sapiens pathway WP2001.gpml (WP2001_r135700) with a 83.0% conversion rate.
Classified as: fat cell; microRNA pathway

This cataloge pathway was created using the database from http://diana.cslab.ece.ntua.gr/tarbase/ with exclusions based on evidence type. This pathway only includes miR targeted genes expressed in Adipocyte cells. This pathway is meant for data mapping.

How the pathway is wired:
- (Mir124a-3, Mir124a-2, MIR124-1) stimulates Elovl5
- (MIR16-1, Mir16-2) stimulates (Tmem43, Igf2r)
- (Mir30c-2, Mir30c-1, Mir30a, Mir30b, Mir30d, MIR30E) stimulates Tmed10
- MIR155 stimulates (Cebpb, Fads1, Phc2, Lpl, Picalm)
- MIR20B stimulates Hipk3
- MIR19B2 stimulates Hipk3
- Mir27b stimulates Cyp1b1
- (Mir1a-2, Mir1a-1) stimulates (Picalm, Srsf9, Cap1, Csrp1)
- Mir29c stimulates Srsf10
- Mir20a stimulates Tgfbr2
- (MIR106A, Mir106b) stimulates Hipk3
- Mir92b stimulates Hipk3

Members (36): Mir92b, Cebpb, Mir155, Mir1a-2, Mir30c-2, Mir30c-1, Picalm, Mir20b, Fads1, Mir106a, Phc2, Mir20a, Lpl, Hipk3, Mir27b, Mir30a, Mir30b, Srsf10, Elovl5, Mir29c, Tmem43, Mir16-1, Mir30d, Tgfbr2, Igf2r, Srsf9, Mir16-2, Cyp1b1, Mir1a-1, Cap1, Tmed10, Csrp1, Mir124a-3, Mir30e, Mir106b, Mir124a-2

References:
- Skoufos G et al. (2024) TarBase-v9.0 extends experimentally supported miRNA-gene interactions to cell-types and virally encoded miRNAs. Nucleic Acids Res. PMID 37986224